A KEGG organism pathway
Organism: Leptotrichia trevisanii (Prokaryotes > Bacteria > Fusobacteriota > Leptotrichia)
Derived from the reference map by orthology, which does not show that the pathway is active here.
Only part of this genome's gene assignments is listed here.

## Genes
- JMUB4039_1242: NAD-dependent DNA ligase [K01972; EC 6.5.1.2]
- JMUB4039_1879: replicative DNA helicase [K02314; EC 5.6.2.3]
- JMUB4039_1991: DNA primase [K02316; EC 2.7.7.101]
- JMUB4039_0552: DNA polymerase III subunit alpha [K02337; EC 2.7.7.7]
- JMUB4039_1286: DNA polymerase III subunit beta [K02338; EC 2.7.7.7]
- JMUB4039_1900: DNA polymerase III subunit delta [K02340; EC 2.7.7.7]
- JMUB4039_2176: ATPase [K02341; EC 2.7.7.7]
- JMUB4039_1329: exonuclease RNase T and DNA polymerase III [K02342; EC 2.7.7.7]
- JMUB4039_1881: DNA polymerase III subunits gamma and tau [K02343; EC 2.7.7.7]
- JMUB4039_0973: ribonuclease H [K03470; EC 3.1.26.4]
- polC (JMUB4039_0601): DNA polymerase III subunit alpha [K03763; EC 2.7.7.7]

The pathway described above: DNA replication - Leptotrichia trevisanii
KEGG pathway lte03030
Class: Genetic Information Processing > Replication and repair
